Znf750
Organism: Rattus norvegicus (translated from human by orthology)
Identifier: M0R3N9

Regulation collected from pathway and interaction resources:
- Tp63 (Tumor protein 63) induces transcription of Znf750 [ARACNe-GTEx, ExTRI, HOCOMOCO, TRRUST, DoRothEA confidence B; PMID 22364861, 22922031]
- A0A0G2JSI8 regulates transcription of Znf750 [HTRIdb; PMID 20610535]
- A0A8I5ZW83 induces transcription of Znf750 [TRRUST, DoRothEA confidence D; PMID 25228645]
- Esr1 regulates transcription of Znf750 [HTRIdb; PMID 18414489]
- Myc (Myc proto-oncogene protein) regulates transcription of Znf750 [HTRIdb; PMID 18414489]